7,8-dihydroneopterin triphosphate biosynthesis in Enterococcus rivorum

Class: Cofactor biosynthesis. Proteins placed by automatic annotation (unreviewed entries).

Sub-pathway: 7,8-dihydroneopterin triphosphate from GTP
Step 1 of 1: GTP cyclohydrolase I (EC 3.5.4.16). Genes: folE (BCR26_01910, A0A1E5KYT4)
  GTP + H2O = 7,8-dihydroneopterin 3'-triphosphate + formate + H(+) [RHEA:17473]
